IMP biosynthesis via salvage pathway in Knoellia sinensis KCTC 19936

Class: Purine metabolism. Proteins placed by automatic annotation (unreviewed entries).

Sub-pathway: IMP from hypoxanthine
Step 1 of 1: hypoxanthine phosphoribosyltransferase (EC 2.4.2.8). Genes: N802_10575 (A0A0A0J5M7)
  GMP + diphosphate = guanine + 5-phospho-alpha-D-ribose 1-diphosphate [RHEA:25424]
  IMP + diphosphate = hypoxanthine + 5-phospho-alpha-D-ribose 1-diphosphate [RHEA:17973]
